Organism: Sus scrofa

Inferred computationally, by protein orthology, from the curated human pathway; names of forms and residue numbers follow that pathway's proteins.

Steps in order:

1. D-beta hydroxybutyrate+NAD+ <=> acetoacetate+NADH+H+
Reaction: bHBA + NAD => NADH + H+ + ACA
Takes place in: mitochondrial matrix
Catalyst: BDH1 tetramer, 3-hydroxybutyrate dehydrogenase activity (EC 1.1.1.30)
Where:
  bHBA = (R)-3-hydroxybutyric acid
  ACA = acetoacetic acid
  BDH1 tetramer = complex of 4 BDH1
References, PMID: 1639787
Next: step 2

2. acetoacetate + succinyl-CoA <=> acetoacetyl-CoA + succinate
Reaction: ACA + SUCC-CoA => ACA-CoA + SUCCA
Takes place in: mitochondrial matrix
Catalyst: OXCT1 dimer, succinyl-CoA:3-oxo-acid CoA-transferase activity (EC 2.8.3.5)
Where:
  SUCC-CoA = succinyl-CoA(5-)
  ACA-CoA = acetoacetyl-CoA(4-)
  SUCCA = succinate(2-)
  OXCT1 dimer = complex of 2 OXCT1
References, PMID: 8751852, 11756565
Next: step 3

3. acetoacetyl-CoA + CoA <=> 2 acetyl-CoA
Reaction: CoA + ACA-CoA => 2 Ac-CoA
Takes place in: mitochondrial matrix
Catalyst: ACAT1 tetramer, acetyl-CoA C-acetyltransferase activity (EC 2.3.1.9)
Where:
  CoA = coenzyme A(4-)
  Ac-CoA = acetyl-CoA(4-)
  ACAT1 tetramer = complex of 4 ACAT1(35-427)
References, PMID: 3709573

Members (3): ACAT1, BDH1, OXCT1

Name of the pathway: Ketone body catabolism
Reactome R-SSC-77108; GO: ketone body catabolic process (GO:0046952)

Parent pathway: Ketone body metabolism

References, PMID: 21479626